One subsystem of KBase model GCF_000010085.1, a genome-scale metabolic model of Sodalis glossinidius str. 'morsitans': 7 reactions and 4 genes.
The model file names no subsystems; reactions are grouped by the subsystem or pathway that their identifiers have in BiGG, VMH, KEGG or MetaCyc, so a group may be only a fragment of its pathway.

- NADP + 5-Methyltetrahydrofolate <-> NADPH + H+ + 5-10-Methylenetetrahydrofolate in the cytosol. 5-methyltetrahydrofolate:NADP+ oxidoreductase (EC 1.5.1.20), encoded by SGP1_RS19965. KEGG R01224.
- NADP + 5-10-Methylenetetrahydrofolate <-> NADPH + 5-10-Methenyltetrahydrofolate in the cytosol. 5,10-methylenetetrahydrofolate:NADP+ oxidoreductase (EC 1.5.1.5), encoded by SGP1_RS05990. KEGG R01220.
- H2O + 5-10-Methenyltetrahydrofolate <-> H+ + 10-Formyltetrahydrofolate in the cytosol. 5,10-Methenyltetrahydrofolate 5-hydrolase(decyclizing) (EC 3.5.4.9), encoded by SGP1_RS05990. KEGG R01655.
- NAD + 5-Methyltetrahydrofolate <-> NADH + H+ + 5-10-Methylenetetrahydrofolate in the cytosol. 5-methyltetrahydrofolate:NAD+ oxidoreductase (EC 1.5.1.20), encoded by SGP1_RS19965. KEGG R07168.
- ATP + 5-Formyltetrahydrofolate -> ADP + Phosphate + 5-10-Methenyltetrahydrofolate in the cytosol. 5-Formyltetrahydrofolate cyclo-ligase (ADP-forming) (EC 6.3.3.2), encoded by SGP1_RS18400. KEGG R02301.
- NADP + Tetrahydrofolate <-> NADPH + H+ + Dihydrofolate in the cytosol. 5,6,7,8-Tetrahydrofolate:NADP+ oxidoreductase (EC 1.5.1.3), encoded by SGP1_RS03860. KEGG R00939.
- NADP + Dihydrofolate <-> NADPH + H+ + Folate in the cytosol. Dihydrofolate:NADP+ oxidoreductase (EC 1.5.1.3), encoded by SGP1_RS03860. KEGG R02236.

Genes: SGP1_RS19965, SGP1_RS05990, SGP1_RS18400, SGP1_RS03860

Subsystem: One carbon pool by folate